Organism: Macaca mulatta

Ligands in cell-cell communication lists:
- ADIPOQ: listed by ConnectomeDB2025; inferred from the human pair; PMID 15210937

Receptor: CDH13